Organism: Ferrithrix thermotolerans DSM 19514. Proteins placed by automatic annotation (unreviewed entries).

Sub-pathway: S-adenosyl-L-methionine from L-methionine
Step 1 of 1: methionine adenosyltransferase (EC 2.5.1.6). Genes: metK (SAMN02745225_00531, A0A1M4T795)
  L-methionine + ATP + H2O = S-adenosyl-L-methionine + phosphate + diphosphate [RHEA:21080]

Pathway: S-adenosyl-L-methionine biosynthesis (amino-acid biosynthesis) in Ferrithrix thermotolerans DSM 19514.
